Organism: Panicum hallii
Source: MapMan bin assignment (PLAZA 5.0)

Phytochrome photoreceptor (3):
Pahal.9G085500, Pahal.9G110500, Pahal.9G490000

PHY-A translocation regulator (1):
Pahal.9G515700

Substrate adaptor module of CUL4-DDB1 ubiquitin ligase complex (2):
Pahal.1G414200 Pahal.3G174600

Substrate adaptor of phytochrome signalling SCF ubiquitin ligase (1):
Pahal.3G311232

Substrate adaptor of phytochrome signalling SCF ubiquitin ligase (2):
Pahal.2G027400, Pahal.4G059500

Transcriptional regulator (6):
Pahal.3G493200, Pahal.2G023300, Pahal.9G062800, Pahal.3G112000, Pahal.5G405100, Pahal.9G157800

Phytochrome-mediated agravitropism (1):
Pahal.9G026700

MapMan bin: External stimuli response > light > red/far red light
Identifier: 26.1.1
Parent bin: External stimuli response > light
Child terms with annotated genes: External stimuli response > light > red/far red light > phytochrome photoreceptor (PHY) (3); External stimuli response > light > red/far red light > PHY-A translocation regulator (FHY1/FHL) (1); External stimuli response > light > red/far red light > substrate adaptor module of CUL4-DDB1 ubiquitin ligase complex (2); External stimuli response > light > red/far red light > substrate adaptor of  phytochrome signalling SCF ubiquitin ligase (EID1) (1); External stimuli response > light > red/far red light > substrate adaptor of phytochrome signalling SCF ubiquitin ligase (AFR) (2); External stimuli response > light > red/far red light > transcriptional regulator (PIF) (6); External stimuli response > light > red/far red light > phytochrome-mediated agravitropism (1)
